Pathway: p53 signaling pathway - Numenius arquata (Eurasian curlew)
KEGG pathway narq04115
Organism: Numenius arquata (Eurasian curlew) (Eukaryotes > Animals > Birds > other Neoaves)
Genes are placed on KEGG's reference pathway by orthology. The organism may not use every step.
Only part of this genome's gene assignments is listed here.
Class: Cellular Processes > Cell growth and death

Interactions and regulation (reference wiring, genes placed by orthology)
- 141471615 [CDKN1A] inhibits the complex of CDK4/CDK6 + CCND3 and CCNE2/CCNE1.
- SFN inhibits the complex of CDK1 + CCNB2.
- ATR activates CHEK1 by phosphorylation.
- GADD45A/GADD45G inhibits the complex of CDK1 + CCNB2.
- SIAH1 acts indirectly on CYCS/141463411 [CYC].
- CYCS/141463411 [CYC] activates CASP9.
- CASP9 activates CASP3.
- BID acts indirectly on CYCS/141463411 [CYC].
- APAF1 activates CASP9.
- MDM4 activates MDM2.
- IGFBP3 inhibits IGF1.

Genes
- PTEN (141469155): phosphatidylinositol-3,4,5-trisphosphate 3-phosphatase and dual-specificity protein phosphatase PTEN [K01110; EC 3.1.3.16, 3.1.3.48, 3.1.3.67]
- APAF1 (141462489): apoptotic protease-activating factor [K02084]
- CDK1 (141469163): cyclin-dependent kinase 1 [K02087; EC 2.7.11.22, 2.7.11.23]
- CDK4 (141477701): cyclin-dependent kinase 4 [K02089; EC 2.7.11.22]
- CDK6 (141466890): cyclin-dependent kinase 6 [K02091; EC 2.7.11.22]
- BCL2 (141463878): apoptosis regulator Bcl-2 [K02161]
- CASP3 (141469206): caspase 3 [K02187; EC 3.4.22.56]
- CHEK1 (141474532): serine/threonine-protein kinase CHEK1 [K02216; EC 2.7.11.1]
- CASP9 (141474039): caspase 9 [K04399; EC 3.4.22.62]
- GADD45A (141467457): growth arrest and DNA-damage-inducible protein [K04402]
- GADD45G (141477284): growth arrest and DNA-damage-inducible protein [K04402]
- SIAH1 (141471548): E3 ubiquitin-protein ligase SIAH1 [K04506; EC 2.3.2.27]
- BCL2L1 (141470995): Bcl-2-like 1 (apoptosis regulator Bcl-X) [K04570]
- ADGRB1 (141463570): adhesion G protein-coupled receptor B1 [K04596]
- BID (141479481): BH3 interacting domain death agonist [K04726]
- ATM (141474261): serine-protein kinase ATM [K04728; EC 2.7.11.1]
- IGF1 (141478056): insulin-like growth factor 1 [K05459]
- CD82 (141465843): CD82 antigen [K06509]
- 141471615: cyclin-dependent kinase inhibitor 1A [K06625]
- CCNE2 (141463091): G1/S-specific cyclin-E1 [K06626]
- CCNE1 (141471367): G1/S-specific cyclin-E1 [K06626]
- ATR (141468172): serine/threonine-protein kinase ATR [K06640; EC 2.7.11.1]
- MDM2 (141473872): E3 ubiquitin-protein ligase Mdm2 [K06643; EC 2.3.2.27]
- SFN (141474333): stratifin [K06644]
- TSC2 (141471671): tuberous sclerosis 2 [K07207]
- 141463411: cytochrome c [K08738]
- CYCS (141466863): cytochrome c [K08738]
- MDM4 (141475014): protein Mdm4 [K10127]
- PIDD1 (141465942): leucine-rich repeats and death domain-containing protein [K10130]
- PMAIP1 (141477541): phorbol-12-myristate-13-acetate-induced protein 1 [K10131]
- TP53I3 (141468123): NADPH:quinone reductase [K10133; EC 1.6.5.5]
- EI24 (141474430): etoposide-induced 2.4 mRNA [K10134]
- IGFBP3 (141463349): insulin-like growth factor-binding protein 3 [K10138]
- SERPINB5 (141464164): serpin B5 [K10139]
- DDB2 (141466199): DNA damage-binding protein 2 [K10140]
- SESN3 (141463195): sestrin 1/3 [K10141]
- 141464379: sestrin 1/3 [K10141]
- SESN1 (141466394): sestrin 1/3 [K10141]
- STEAP3 (141463021): metalloreductase STEAP3 [K10142; EC 1.16.1.-]
- COP1 (141467290): E3 ubiquitin-protein ligase RFWD2 [K10143; EC 2.3.2.27]
- RCHY1 (141469291): RING finger and CHY zinc finger domain-containing protein 1 [K10144; EC 2.3.2.27]
- CCNG1 (141469716): cyclin G1 [K10145]
- PPM1D (141473257): protein phosphatase 1D [K10147; EC 3.1.3.16]
- TP73 (141474086): tumor protein p73 [K10148]
- CCND3 (141475106): G1/S-specific cyclin-D3 [K10152]
- RRM2B (141462943): ribonucleoside-diphosphate reductase subunit M2 [K10808; EC 1.17.4.1]
- RRM2 (141468323): ribonucleoside-diphosphate reductase subunit M2 [K10808; EC 1.17.4.1]
- THBS1 (141465889): thrombospondin 1 [K16857]
- GORAB (141467657): RAB6-interacting Golgin [K19748]
- SESN2 (141474319): sestrin 2 [K20394]
- CCNB2 (141470183): G2/mitotic-specific cyclin-B2 [K21770]
- AIFM2 (141469507): apoptosis-inducing factor 2 [K22745]
